Organism: Effusibacillus lacus. Proteins placed by automatic annotation (unreviewed entries).

Sub-pathway: L-threonine from L-aspartate
Step 1 of 5: aspartate kinase (EC 2.7.2.4). Genes: EFBL_2758 (A0A292YME4), EFBL_2211 (A0A292YQA3)
  L-aspartate + ATP = 4-phospho-L-aspartate + ADP [RHEA:23776]
Step 2 of 5: aspartate-semialdehyde dehydrogenase (EC 1.2.1.11). Genes: asd (EFBL_2210, A0A292YP86)
  L-aspartate 4-semialdehyde + phosphate + NADP(+) = 4-phospho-L-aspartate + NADPH + H(+) [RHEA:24284]
Step 3 of 5: homoserine dehydrogenase (EC 1.1.1.3). Genes: EFBL_2760 (A0A292YRL9), EFBL_3164 (A0A292YSN7)
  L-homoserine + NADP(+) = L-aspartate 4-semialdehyde + NADPH + H(+) [RHEA:15761]
Step 4 of 5: homoserine kinase (EC 2.7.1.39). Genes: thrB (EFBL_2528, A0A292YNW9)
  L-homoserine + ATP = O-phospho-L-homoserine + ADP + H(+) [RHEA:13985]
Step 5 of 5: threonine synthase (EC 4.2.3.1). Genes: EFBL_2527 (A0A292YQV7)
  O-phospho-L-homoserine + H2O = L-threonine + phosphate [RHEA:10840]

Pathway: L-threonine biosynthesis (amino-acid biosynthesis) in Effusibacillus lacus.
